Amino acid metabolism > biosynthesis > glutamate family > glutamate-derived amino acids > arginine > argininosuccinate synthetase
Ceratophyllum demersum, MapMan bin assignment (PLAZA 5.0)

Identifier: 4.1.1.1.2.3
Parent bin: Amino acid metabolism > biosynthesis > glutamate family > glutamate-derived amino acids > arginine

Genes assigned to this bin (1):
- CDE09G1413
